# Cellular respiration > oxidative phosphorylation > ATP synthase complex > assembly

Organism: Cucumis sativus L.
Source: MapMan bin assignment (PLAZA 5.0)

Cellular respiration > oxidative phosphorylation > ATP synthase complex > assembly > chaperone (ATP10) (1):
CsaV3_6G014530

Cellular respiration > oxidative phosphorylation > ATP synthase complex > assembly > chaperone (ATP11) (1):
CsaV3_6G050600

Cellular respiration > oxidative phosphorylation > ATP synthase complex > assembly > chaperone (ATP12) (1):
- CsaV3_3G027540

Identifier: 2.4.6.3
Parent bin: Cellular respiration > oxidative phosphorylation > ATP synthase complex
Child terms with annotated genes: Cellular respiration > oxidative phosphorylation > ATP synthase complex > assembly > chaperone (ATP10) (1); Cellular respiration > oxidative phosphorylation > ATP synthase complex > assembly > chaperone (ATP11) (1); Cellular respiration > oxidative phosphorylation > ATP synthase complex > assembly > chaperone (ATP12) (1)
